KEGG_CELLULOSE_SYNTHASE_A
Populus trichocarpa, PlantGSEA

cellulose synthase A

Genes (12):
Potri.005G194200 Potri.016G054900 Potri.006G181900 Potri.018G029400 Potri.007G076500 Potri.005G087500 Potri.011G069600 Potri.002G257900 Potri.006G251900 Potri.004G059600 Potri.001G266400 Potri.009G060800
